# Phenylalanine, tyrosine and tryptophan biosynthesis - Bacillus paralicheniformis
KEGG pathway blh00400
Organism: Bacillus paralicheniformis (Prokaryotes > Bacteria > Bacilli > Bacillus)
Derived from the reference map by orthology, which does not show that the pathway is active here.
Class: Metabolism > Amino acid metabolism

[Shikimate pathway, phosphoenolpyruvate + erythrose-4P => chorismate (module M00022, complete in this genome)]
Step 1: Phosphoenolpyruvate + D-Erythrose 4-phosphate => 2-Dehydro-3-deoxy-D-arabino-heptonate 7-phosphate. Phosphoenolpyruvate + D-Erythrose 4-phosphate + H2O <=> 2-Dehydro-3-deoxy-D-arabino-heptonate 7-phosphate + Orthophosphate (R01826, EC 2.5.1.54). Catalysed by 3-deoxy-7-phosphoheptulonate synthase / chorismate mutase: aroA (BaLi_c31960).
Step 2: 2-Dehydro-3-deoxy-D-arabino-heptonate 7-phosphate => 3-Dehydroquinate. 2-Dehydro-3-deoxy-D-arabino-heptonate 7-phosphate <=> 3-Dehydroquinate + Orthophosphate (R03083, EC 4.2.3.4). Catalysed by 3-dehydroquinate synthase: aroB (BaLi_c24940).
Step 3: 3-Dehydroquinate <=> 3-Dehydroshikimate. 3-Dehydroquinate <=> 3-Dehydroshikimate + H2O (R03084, EC 4.2.1.10). Catalysed by 3-dehydroquinate dehydratase I: aroC (BaLi_c10380); 3-dehydroquinate dehydratase II: yqhS (BaLi_c27040).
Step 4: 3-Dehydroshikimate <=> Shikimate. Shikimate + NADP+ <=> 3-Dehydroshikimate + NADPH + H+ (R02413, EC 1.1.1.25). Catalysed by shikimate dehydrogenase: aroD (BaLi_c28440).
Step 5: Shikimate => Shikimate 3-phosphate. ATP + Shikimate <=> ADP + Shikimate 3-phosphate (R02412, EC 2.7.1.71). Catalysed by shikimate kinase: aroK (BaLi_c03870).
Step 6: Shikimate 3-phosphate <=> 5-O-(1-Carboxyvinyl)-3-phosphoshikimate. Phosphoenolpyruvate + Shikimate 3-phosphate <=> Orthophosphate + 5-O-(1-Carboxyvinyl)-3-phosphoshikimate (R03460, EC 2.5.1.19). Catalysed by 3-phosphoshikimate 1-carboxyvinyltransferase: aroE (BaLi_c24840).
Step 7: 5-O-(1-Carboxyvinyl)-3-phosphoshikimate => Chorismate. 5-O-(1-Carboxyvinyl)-3-phosphoshikimate <=> Chorismate + Orthophosphate (R01714, EC 4.2.3.5). Catalysed by chorismate synthase: aroF (BaLi_c24950).

[Tryptophan biosynthesis, chorismate => tryptophan (module M00023, partly present)]
Step 1: Chorismate => Anthranilate. Chorismate + Ammonia <=> Anthranilate + Pyruvate + H2O (R00985, EC 4.1.3.27). Catalysed by anthranilate synthase component I: trpE (BaLi_c24920). Alternatively: Chorismate + L-Glutamine <=> Anthranilate + Pyruvate + L-Glutamate (R00986, EC 4.1.3.27). Catalysed by anthranilate synthase component I: trpE.
Step 2: Anthranilate <=> N-(5-Phospho-D-ribosyl)anthranilate. N-(5-Phospho-D-ribosyl)anthranilate + Diphosphate <=> Anthranilate + 5-Phospho-alpha-D-ribose 1-diphosphate (R01073, EC 2.4.2.18). Catalysed by anthranilate phosphoribosyltransferase: trpD (BaLi_c24910), BaLi_c35040.
Step 3: N-(5-Phospho-D-ribosyl)anthranilate <=> 1-(2-Carboxyphenylamino)-1-deoxy-D-ribulose 5-phosphate (R03509, EC 5.3.1.24). Catalysed by phosphoribosylanthranilate isomerase: trpF (BaLi_c24890).
Step 4: 1-(2-Carboxyphenylamino)-1-deoxy-D-ribulose 5-phosphate <=> Indoleglycerol phosphate. 1-(2-Carboxyphenylamino)-1-deoxy-D-ribulose 5-phosphate <=> Indoleglycerol phosphate + CO2 + H2O (R03508, EC 4.1.1.48). Catalysed by indole-3-glycerol phosphate synthase: trpC (BaLi_c24900).
Step 5: Indoleglycerol phosphate <=> L-Tryptophan. L-Serine + Indoleglycerol phosphate <=> L-Tryptophan + D-Glyceraldehyde 3-phosphate + H2O (R02722, EC 4.2.1.20). Catalysed by tryptophan synthase alpha chain: trpA (BaLi_c24870); tryptophan synthase beta chain: trpB (BaLi_c24880).

[Phenylalanine biosynthesis, chorismate => phenylpyruvate => phenylalanine (module M00024, partly present)]
Step 1: Chorismate <=> Prephenate (R01715, EC 5.4.99.5). Catalysed by chorismate mutase: aroH (BaLi_c24930); chorismate mutase: pheB (BaLi_c30150); 3-deoxy-7-phosphoheptulonate synthase / chorismate mutase: aroA.
Step 2: Prephenate => Phenylpyruvate. Prephenate <=> Phenylpyruvate + H2O + CO2 (R01373, EC 4.2.1.51). Catalysed by prephenate dehydratase: pheA (BaLi_c30140).
Step 3: Phenylpyruvate <=> L-Phenylalanine. L-Phenylalanine + 2-Oxoglutarate <=> Phenylpyruvate + L-Glutamate (R00694, EC 2.6.1.1, 2.6.1.9). Catalysed by aspartate aminotransferase: aspB (BaLi_c24600); histidinol-phosphate aminotransferase: hisC (BaLi_c24860).

[Tyrosine biosynthesis, chorismate => HPP => tyrosine (module M00025, partly present)]
Step 1: Chorismate <=> Prephenate. Reaction R01715 (aroH, pheB, aroA), as in step 1 of module M00024.
Step 2: Prephenate <=> 3-(4-Hydroxyphenyl)pyruvate. Prephenate + NAD+ <=> 3-(4-Hydroxyphenyl)pyruvate + CO2 + NADH + H+ (R01728, EC 1.3.1.12). Catalysed by prephenate dehydrogenase: tyrA (BaLi_c24850).
Step 3: 3-(4-Hydroxyphenyl)pyruvate <=> L-Tyrosine. L-Tyrosine + 2-Oxoglutarate <=> 3-(4-Hydroxyphenyl)pyruvate + L-Glutamate (R00734, EC 2.6.1.1, 2.6.1.9). Catalysed by aspartate aminotransferase: aspB; histidinol-phosphate aminotransferase: hisC.

[Further reactions]
* L-Arogenate => L-Phenylalanine. L-Arogenate <=> L-Phenylalanine + H2O + CO2 (R00691, EC 4.2.1.51). Catalysed by prephenate dehydratase: pheA.
* Indoleglycerol phosphate <=> Indole. Indoleglycerol phosphate <=> Indole + D-Glyceraldehyde 3-phosphate (R02340, EC 4.2.1.20). Catalysed by tryptophan synthase alpha chain: trpA; tryptophan synthase beta chain: trpB.
* Indole => L-Tryptophan. L-Serine + Indole <=> L-Tryptophan + H2O (R00674, EC 4.2.1.20). Catalysed by tryptophan synthase alpha chain: trpA; tryptophan synthase beta chain: trpB.
* L-Phenylalanine => Phenylpyruvate. L-Phenylalanine + H2O + Oxygen <=> Phenylpyruvate + Ammonia + Hydrogen peroxide (R00689, EC 1.4.3.2). Catalysed by L-amino-acid oxidase: yobN (BaLi_c19750).
* L-Tyrosine => 3-(4-Hydroxyphenyl)pyruvate. L-Tyrosine + H2O + Oxygen <=> 3-(4-Hydroxyphenyl)pyruvate + Ammonia + Hydrogen peroxide (R00729, EC 1.4.3.2). Catalysed by L-amino-acid oxidase: yobN.

[Compounds on the reference map, across all species]
Phosphoenolpyruvate; L-Tryptophan; L-Phenylalanine; L-Tyrosine; Anthranilate; 5-Phospho-alpha-D-ribose 1-diphosphate; Phenylpyruvate; 3,4-Dihydroxybenzoate; Chorismate; Prephenate; D-Erythrose 4-phosphate; Quinate; D-Fructose 1,6-bisphosphate; L-Aspartate 4-semialdehyde; Indole; Shikimate; 3-Hydroxybenzoate; L-Arogenate; 3-Dehydroquinate; D-Fructose 1-phosphate; 3-(4-Hydroxyphenyl)pyruvate; 5-O-(1-Carboxyvinyl)-3-phosphoshikimate; 1-(2-Carboxyphenylamino)-1-deoxy-D-ribulose 5-phosphate; 3-Dehydroshikimate; Shikimate 3-phosphate; Indoleglycerol phosphate; N-(5-Phospho-D-ribosyl)anthranilate; 2-Dehydro-3-deoxy-D-arabino-heptonate 7-phosphate; 6-Deoxy-5-ketofructose 1-phosphate; 2-Amino-3,7-dideoxy-D-threo-hept-6-ulosonic acid; L-Homophenylalanine; 2-Oxo-4-phenylbutyric acid; 2-Benzylmalic acid; 3-Benzylmalic acid; (4R,5R)-4,5-Dihydroxycyclohexa-1(6),2-diene-1-carboxylate

[Modules complete in this genome]
* Shikimate pathway, phosphoenolpyruvate + erythrose-4P => chorismate (M00022)

[Related pathways]
* Glycolysis / Gluconeogenesis; Pentose phosphate pathway; Ubiquinone and other terpenoid-quinone biosynthesis; Tyrosine metabolism; Phenylalanine metabolism; Benzoate degradation; Tryptophan metabolism; Folate biosynthesis; Biosynthesis of siderophore group nonribosomal peptides
